Pyridoxal 5'-phosphate salvage in Streptomyces chartreusis NRRL 3882

Class: Cofactor metabolism. Proteins placed by automatic annotation (unreviewed entries).

Sub-pathway: pyridoxal 5'-phosphate from pyridoxine 5'-phosphate
Step 1 of 1: pyridoxal 5'-phosphate synthase (EC 1.4.3.5). Genes: pdxH_1 (SCNRRL3882_4487, A0A2N9BCE0)
  pyridoxine 5'-phosphate + O2 = pyridoxal 5'-phosphate + H2O2 [RHEA:15149]
  pyridoxamine 5'-phosphate + O2 + H2O = pyridoxal 5'-phosphate + H2O2 + NH4(+) [RHEA:15817]
